Organism: Physcomitrium patens
Source: MapMan bin assignment (MapMan store resource 542)

Genes assigned to this bin (1):
- pp3c20_5600v3.1

MapMan bin: Protein modification > phosphorylation > protein serine/threonine phosphatase superfamily > PPP Fe-Zn-dependent phosphatase families > PP4-class phosphatase complex > regulatory component PP4R2
Identifier: 18.4.25.1.3.2
Parent bin: Protein modification > phosphorylation > protein serine/threonine phosphatase superfamily > PPP Fe-Zn-dependent phosphatase families > PP4-class phosphatase complex
